Organism: Oryza sativa ssp. indica
Source: MapMan bin assignment (PLAZA 5.0)

Genes assigned to this bin (6):
OsR498G0611716100.01, OsR498G0204959400.01, OsR498G0613050500.01, OsR498G0203106600.01, OsR498G0100861300.01, OsR498G0509774400.01

MapMan bin: Multi-process regulation > pyrophosphate homeostasis > proton-translocating pyrophosphatase (VHP1)
Identifier: 27.6.3
Parent bin: Multi-process regulation > pyrophosphate homeostasis
